Yersinia infection - Loxodonta africana (African savanna elephant)
KEGG pathway lav05135
Organism: Loxodonta africana (African savanna elephant) (Eukaryotes > Animals > Mammals > Proboscidea)
Derived from the reference map by orthology, which does not show that the pathway is active here.
Class: Human Diseases > Infectious disease: bacterial

Pathogenic Yersinia injects virulent Yersinia outer proteins (Yops) into the host cell through a type three secretion system (T3SS) to express its pathogenicity. Through inactivation of small GTPases by YopT protease, YopE GTPase-activating protein, and YpkA/YopO sequestration of GDP-bound small GTPases, Yersinia prevents its uptake by phagocytic cells and disrupts the actin cytoskeleton. YopH phosphatase shuts down phagocytosis by dephosphorylating key host proteins as well as suppresses T cell activation. Yersinia induces macrophage pyroptosis via YopB/YopD activation of canonical and noncanonical inflammasomes and YopT/YopE-mediated activation of pyrin. These effects are counteracted by YopK and YopM. YopP/J is a member of an ubiquitin-like protein cysteine protease family and simultaneously targets signaling components of the MAPK and NF-kappaB signaling pathways following activation of Toll-like receptor4 to inhibit production of proinflammatory cytokines.

[Interactions and regulation (reference wiring, genes placed by orthology)]
- ARF6 activates PIP5K1A/PIP5K1C/PIP5K1B.
- PIP5K1A/PIP5K1C/PIP5K1B activates 1-Phosphatidyl-D-myo-inositol 4,5-bisphosphate.
- 104847364 [IGH] activates FCGR2A.
- FCGR2A indirectly activates RAC1/RAC2.
- RAC1/RAC2 activates PIP5K1A/PIP5K1C/PIP5K1B, WASL/111747983 [WASL]/111751670 [WASL] and BAIAP2.
- WASL/111747983 [WASL]/111751670 [WASL] activates ACTR2 group (ACTR2, ACTR3, ACTR3B, ARPC5L, ARPC5, ARPC3, ARPC1B, ARPC1A, ARPC2).
- ACTR2 group activates ACTG1/ACTB.
- BAIAP2 activates WASF2.
- WASF2 activates ACTR2 group.
- WIPF1/WIPF2/WIPF3 activates WASL/111747983 [WASL]/111751670 [WASL].
- FN1 activates the complex of ITGB1 + ITGA4/ITGA5.
- The complex of ITGB1 + ITGA4/ITGA5 activates SRC and PTK2/PTK2B.
- The complex of ITGB1 + ITGA4/ITGA5 binds FYB1 and SKAP2.
- The complex of ITGB1 + ITGA4/ITGA5 indirectly activates RHOG.
- SRC activates the complex of BCAR1 + CRK/CRKL, GIT2, ARHGEF7 and PXN by phosphorylation.
- The complex of BCAR1 + CRK/CRKL activates the complex of DOCK1 + ELMO1/ELMO2.
- The complex of DOCK1 + ELMO1/ELMO2 activates RAC1/RAC2.
- PXN activates ARHGEF7, GIT2 and the complex of BCAR1 + CRK/CRKL.
- GIT2 activates CDC42.
- CDC42 activates WAS.
- WAS activates ACTR2 group.
- ARHGEF7 activates CDC42.
- RHOG activates the complex of DOCK1 + ELMO1/ELMO2.
- PTK2/PTK2B activates PXN, the complex of BCAR1 + CRK/CRKL and ARHGEF12/ARHGEF1/ARHGEF28 by phosphorylation.
- ARHGEF12/ARHGEF1/ARHGEF28 activates RHOA.
- RHOA activates ROCK1/ROCK2.
- GNAQ activates ARHGEF12/ARHGEF1/ARHGEF28.
- RAC1 activates LIMK1.
- RHOA activates PKN1/PKN2.
- PKN1/PKN2 inhibits MEFV by phosphorylation.
- MEFV activates PYCARD.
- PYCARD activates IL18 and IL1B.
- RPS6KA6 group (RPS6KA6, RPS6KA2, RPS6KA3, RPS6KA1) inhibits MEFV by phosphorylation.
- The complex of IKBKB + CHUK + IKBKG phosphorylates NFKBIA.
- NFKBIA activates NFKB1/RELA by dissociation.
- NFKB1/RELA induces expression of TNF, IL6, IL1B and CXCL8.
- NLRP3 activates PYCARD.
- Lipopolysaccharide activates TLR4.
- TLR4 activates MYD88, TICAM1 and PIK3CA group (PIK3CA, PIK3CB, PIK3CD, PIK3R1, PIK3R2, PIK3R3).
- MYD88 activates the complex of IRAK1 + IRAK4.
- The complex of IRAK1 + IRAK4 activates TRAF6/TRAF2.
- TRAF6/TRAF2 activates the complex of MAP3K7 + TAB1 + TAB2.
- The complex of MAP3K7 + TAB1 + TAB2 activates IKBKB, MAP2K3/MAP2K6 and MAP2K4/MAP2K7 by phosphorylation.
- The complex of MAP3K7 + TAB1 + TAB2 indirectly activates MAP2K1/MAP2K2.
- MAP2K1/MAP2K2 activates MAPK3/MAPK1 by phosphorylation.
- MAPK3/MAPK1 activates FOS/JUN by phosphorylation.
- FOS/JUN induces expression of TNF, IL6, IL1B, CXCL8 and IFNB1.
- MAP2K4/MAP2K7 activates MAPK9/MAPK8/MAPK10 by phosphorylation.
- MAPK9/MAPK8/MAPK10 activates FOS/JUN by phosphorylation.
- MAP2K3/MAP2K6 activates MAPK14/MAPK13/MAPK12 by phosphorylation.
- MAPK14/MAPK13/MAPK12 activates FOS/JUN by phosphorylation.
- PIK3CA group activates Phosphatidylinositol-3,4,5-trisphosphate.
- Phosphatidylinositol-3,4,5-trisphosphate activates AKT2/AKT3/AKT1.
- AKT2/AKT3/AKT1 inhibits GSK3B by phosphorylation.
- AKT2/AKT3/AKT1 indirectly induces expression of 100675489 [CCL2].
- TICAM1 indirectly activates TBK1, MAP2K4/MAP2K7, MAP2K3/MAP2K6 and MAP2K1/MAP2K2.
- TBK1 indirectly activates IRF3.
- IRF3 induces expression of IFNB1.
- 100676739 [TRBV]/111749403 [TRBV] binds 100666693 [ZAP70].
- 100666693 [ZAP70] activates LAT, LCP2 and VAV3/VAV1/VAV2 by phosphorylation.
- VAV3/VAV1/VAV2 indirectly activates NFATC1/NFATC2/NFATC3, FOS/JUN and NFKB1/RELA.
- NFKB1/RELA induces expression of IL2 and IL10.
- FOS/JUN induces expression of IL2 and IL10.
- NFATC1/NFATC2/NFATC3 induces expression of IL2 and IL10.
- LCP2 activates PLCG1.
- LCP2 indirectly activates NFATC1/NFATC2/NFATC3, FOS/JUN and NFKB1/RELA.
- PLCG1 activates D-myo-Inositol 1,4,5-trisphosphate.
- LAT activates PLCG1.
- LAT indirectly activates NFATC1/NFATC2/NFATC3, FOS/JUN and NFKB1/RELA.
- The complex of LCK + CD4/CD8A activates 100666693 [ZAP70] by phosphorylation.
- Calcium cation indirectly activates NFATC1/NFATC2/NFATC3, FOS/JUN and NFKB1/RELA.

[Genes]
- FN1 (100667853): fibronectin isoform X8 [K05717]
- ITGA4 (100674409): integrin alpha-4 [K06483]
- ITGA5 (100676951): integrin alpha-5 [K06484]
- ITGB1 (100664978): integrin beta-1 isoform X1 [K05719]
- RHOG (100676933): rho-related GTP-binding protein RhoG [K07863]
- SRC (100675475): proto-oncogene tyrosine-protein kinase Src [K05704; EC 2.7.10.2]
- PTK2 (100668436): LOW QUALITY PROTEIN: focal adhesion kinase 1 [K05725; EC 2.7.10.2]
- PTK2B (100667505): protein-tyrosine kinase 2-beta isoform X1 [K05871; EC 2.7.10.2]
- CRK (100659273): adapter molecule crk isoform X1 [K04438]
- CRKL (100662046): crk-like protein [K04438]
- BCAR1 (100675124): LOW QUALITY PROTEIN: breast cancer anti-estrogen resistance protein 1 [K05726]
- ELMO1 (100677626): engulfment and cell motility protein 1 isoform X1 [K12366]
- ELMO2 (100665325): engulfment and cell motility protein 2 isoform X1 [K18985]
- DOCK1 (100663543): dedicator of cytokinesis protein 1 [K13708]
- 104847364: uncharacterized protein LOC104847364 [K06856]
- FCGR2A (104846329): low affinity immunoglobulin gamma Fc region receptor II-a isoform X2 [K06472]
- RAC1 (100664204): ras-related C3 botulinum toxin substrate 1 [K04392]
- RAC2 (100670080): ras-related C3 botulinum toxin substrate 2 [K07860]
- PIP5K1A (100674713): phosphatidylinositol 4-phosphate 5-kinase type-1 alpha isoform X3 [K00889; EC 2.7.1.68]
- PIP5K1C (100655311): phosphatidylinositol 4-phosphate 5-kinase type-1 gamma isoform X5 [K00889; EC 2.7.1.68]
- PIP5K1B (100675521): phosphatidylinositol 4-phosphate 5-kinase type-1 beta [K00889; EC 2.7.1.68]
- ARF6 (100653925): ADP-ribosylation factor 6 [K07941]
- 111747983: collagen alpha-1(I) chain-like [K23612]
- WASL (100661328): neural Wiskott-Aldrich syndrome protein [K23612]
- 111751670: basic proline-rich protein-like [K23612]
- ACTR2 (100668085): actin-related protein 2 [K17260]
- ACTR3 (100677423): actin-related protein 3 [K18584]
- ACTR3B (100674901): actin-related protein 3B [K18584]
- ARPC1B (100660412): LOW QUALITY PROTEIN: actin-related protein 2/3 complex subunit 1B [K05757]
- ARPC1A (100660125): actin-related protein 2/3 complex subunit 1A [K05757]
- ARPC2 (100665290): actin-related protein 2/3 complex subunit 2 isoform X2 [K05758]
- ARPC3 (100654357): actin-related protein 2/3 complex subunit 3 [K05756]
- ARPC5L (100666528): actin-related protein 2/3 complex subunit 5-like protein [K05754]
- ARPC5 (100670140): actin-related protein 2/3 complex subunit 5 [K05754]
- ACTG1 (100670743): actin, cytoplasmic 2 [K05692]
- ACTB (100654618): actin, cytoplasmic 1 [K05692]
- WIPF1 (100658830): WAS/WASL-interacting protein family member 1 isoform X1 [K19475]
- WIPF2 (100666191): WAS/WASL-interacting protein family member 2 [K19475]
- WIPF3 (111749750): LOW QUALITY PROTEIN: WAS/WASL-interacting protein family member 3 [K19475]
- BAIAP2 (100657467): LOW QUALITY PROTEIN: brain-specific angiogenesis inhibitor 1-associated protein 2 [K05627]
- WASF2 (100675212): wiskott-Aldrich syndrome protein family member 2 [K05748]
- PXN (100671127): paxillin isoform X5 [K05760]
- GIT2 (100654541): ARF GTPase-activating protein GIT2 isoform X1 [K12487]
- ARHGEF7 (100655656): rho guanine nucleotide exchange factor 7 isoform X4 [K13710]
- CDC42 (100664103): cell division control protein 42 homolog [K04393]
- WAS (100677772): LOW QUALITY PROTEIN: wiskott-Aldrich syndrome protein [K05747]
- GNAQ (100656672): guanine nucleotide-binding protein G(q) subunit alpha isoform X1 [K04634]
- ARHGEF12 (100661002): rho guanine nucleotide exchange factor 12 isoform X1 [K07532]
- ARHGEF1 (100674589): rho guanine nucleotide exchange factor 1 isoform X2 [K12330]
- ARHGEF28 (100661138): rho guanine nucleotide exchange factor 28 [K21072]
- RHOA (100677447): transforming protein RhoA [K04513]
- ROCK1 (100657418): rho-associated protein kinase 1 isoform X1 [K04514; EC 2.7.11.39]
- ROCK2 (100658857): rho-associated protein kinase 2 isoform X1 [K17388; EC 2.7.11.39]
- FYB1 (100667296): FYN-binding protein 1 isoform X3 [K17698]
- SKAP2 (100655428): src kinase-associated phosphoprotein 2 [K23471]
- NLRP3 (100669613): NACHT, LRR and PYD domains-containing protein 3 isoform X1 [K12800]
- PKN1 (100675485): LOW QUALITY PROTEIN: serine/threonine-protein kinase N1 [K06071; EC 2.7.11.13]
- PKN2 (100664466): serine/threonine-protein kinase N2 isoform X1 [K23691; EC 2.7.11.13]
- RPS6KA6 (100654322): ribosomal protein S6 kinase alpha-6 isoform X1 [K04373; EC 2.7.11.1]
- RPS6KA2 (100658801): ribosomal protein S6 kinase alpha-2 isoform X1 [K04373; EC 2.7.11.1]
- RPS6KA3 (100659843): ribosomal protein S6 kinase alpha-3 [K04373; EC 2.7.11.1]
- RPS6KA1 (100676062): LOW QUALITY PROTEIN: ribosomal protein S6 kinase alpha-1 [K04373; EC 2.7.11.1]
- MEFV (100673509): LOW QUALITY PROTEIN: pyrin [K12803]
- LIMK1 (100675310): LOW QUALITY PROTEIN: LIM domain kinase 1 [K05743; EC 2.7.11.1]
- PYCARD (100664299): apoptosis-associated speck-like protein containing a CARD [K12799]
- IL18 (100668369): interleukin-18 isoform X1 [K05482]
- IL1B (100674746): interleukin-1 beta [K04519]
- TLR4 (100654493): toll-like receptor 4 [K10160]
- MYD88 (100659447): myeloid differentiation primary response protein MyD88 [K04729]
- IRAK4 (100653528): interleukin-1 receptor-associated kinase 4 [K04733; EC 2.7.11.1]
- IRAK1 (100676181): LOW QUALITY PROTEIN: interleukin-1 receptor-associated kinase 1 [K04730; EC 2.7.11.1]
- TRAF6 (100671471): TNF receptor-associated factor 6 [K03175; EC 2.3.2.27]
- TRAF2 (100670400): TNF receptor-associated factor 2 isoform X2 [K03173; EC 2.3.2.27]
- TAB1 (100660911): LOW QUALITY PROTEIN: TGF-beta-activated kinase 1 and MAP3K7-binding protein 1 [K04403]
- TAB2 (100656450): TGF-beta-activated kinase 1 and MAP3K7-binding protein 2 isoform X2 [K04404]
- MAP3K7 (100667170): mitogen-activated protein kinase kinase kinase 7 isoform X2 [K04427; EC 2.7.11.25]
- IKBKG (100661492): LOW QUALITY PROTEIN: NF-kappa-B essential modulator [K07210]
- CHUK (100664361): inhibitor of nuclear factor kappa-B kinase subunit alpha isoform X1 [K04467; EC 2.7.11.10]
- IKBKB (100657363): inhibitor of nuclear factor kappa-B kinase subunit beta isoform X3 [K07209; EC 2.7.11.10]
- NFKBIA (100675651): NF-kappa-B inhibitor alpha [K04734]
- NFKB1 (100662194): nuclear factor NF-kappa-B p105 subunit isoform X1 [K02580]
- RELA (100654730): transcription factor p65 isoform X2 [K04735]
- MAP2K1 (100667623): dual specificity mitogen-activated protein kinase kinase 1 [K04368; EC 2.7.12.2]
- MAP2K2 (100657587): dual specificity mitogen-activated protein kinase kinase 2 [K04369; EC 2.7.12.2]
- MAPK3 (100658240): mitogen-activated protein kinase 3 [K04371; EC 2.7.11.24]
- MAPK1 (100665157): mitogen-activated protein kinase 1 [K04371; EC 2.7.11.24]
- MAP2K3 (100675607): dual specificity mitogen-activated protein kinase kinase 3 isoform X1 [K04432; EC 2.7.12.2]
- MAP2K6 (100662511): dual specificity mitogen-activated protein kinase kinase 6 [K04433; EC 2.7.12.2]
- MAPK14 (100673331): mitogen-activated protein kinase 14 isoform X1 [K04441; EC 2.7.11.24]
- MAPK13 (100656926): mitogen-activated protein kinase 13 [K04441; EC 2.7.11.24]
- MAPK12 (100661039): mitogen-activated protein kinase 12 isoform X1 [K04441; EC 2.7.11.24]
- MAP2K4 (100655007): dual specificity mitogen-activated protein kinase kinase 4 [K04430; EC 2.7.12.2]
- MAP2K7 (100673238): dual specificity mitogen-activated protein kinase kinase 7 [K04431; EC 2.7.12.2]
- MAPK9 (100654943): mitogen-activated protein kinase 9 isoform X1 [K04440; EC 2.7.11.24]
- MAPK8 (100674229): mitogen-activated protein kinase 8 isoform X1 [K04440; EC 2.7.11.24]
- MAPK10 (100673395): mitogen-activated protein kinase 10 isoform X1 [K04440; EC 2.7.11.24]
- FOS (100674799): LOW QUALITY PROTEIN: proto-oncogene c-Fos [K04379]
- JUN (100670432): transcription factor AP-1 [K04448]
- TICAM1 (100654083): TIR domain-containing adapter molecule 1 [K05842]
- TBK1 (100661026): serine/threonine-protein kinase TBK1 [K05410; EC 2.7.11.10]
- IRF3 (100667571): interferon regulatory factor 3 [K05411]
- TNF (100677125): tumor necrosis factor isoform X2 [K03156]
- IL6 (100660846): interleukin-6 [K05405]
- CXCL8 (100664099): interleukin-8 [K10030]
- IFNB1 (100666438): interferon beta [K05415]
- PIK3CA (100657948): phosphatidylinositol 4,5-bisphosphate 3-kinase catalytic subunit alpha isoform [K00922; EC 2.7.1.153]
- PIK3CB (100658340): phosphatidylinositol 4,5-bisphosphate 3-kinase catalytic subunit beta isoform isoform X1 [K00922; EC 2.7.1.153]
- PIK3CD (100666266): phosphatidylinositol 4,5-bisphosphate 3-kinase catalytic subunit delta isoform [K00922; EC 2.7.1.153]
- PIK3R1 (100653731): phosphatidylinositol 3-kinase regulatory subunit alpha isoform X1 [K02649]
- PIK3R2 (100665045): phosphatidylinositol 3-kinase regulatory subunit beta [K02649]
- PIK3R3 (100675496): phosphatidylinositol 3-kinase regulatory subunit gamma [K02649]
- AKT2 (100663184): RAC-beta serine/threonine-protein kinase isoform X1 [K04456; EC 2.7.11.1]
- AKT3 (100657536): RAC-gamma serine/threonine-protein kinase isoform X2 [K04456; EC 2.7.11.1]
- AKT1 (100660187): RAC-alpha serine/threonine-protein kinase [K04456; EC 2.7.11.1]
- GSK3B (100675105): glycogen synthase kinase-3 beta isoform X2 [K03083; EC 2.7.11.26]
- 100675489: C-C motif chemokine 2-like [K14624]
- CD4 (100675007): LOW QUALITY PROTEIN: T-cell surface glycoprotein CD4 [K06454]
- CD8A (100654262): T-cell surface glycoprotein CD8 alpha chain isoform X2 [K06458]
- LCK (100666557): tyrosine-protein kinase Lck isoform X2 [K05856; EC 2.7.10.2]
- 100676739: T-cell receptor beta chain V region [K10785]
- 111749403: T-cell receptor beta chain V region [K10785]
- 100666693: tyrosine-protein kinase ZAP-70 [K07360; EC 2.7.10.2]
- LAT (100675602): linker for activation of T-cells family member 1 [K07362]
- LCP2 (100662993): lymphocyte cytosolic protein 2 isoform X1 [K07361]
- VAV3 (100662747): guanine nucleotide exchange factor VAV3 isoform X2 [K05730]
- VAV1 (100673242): LOW QUALITY PROTEIN: proto-oncogene vav [K05730]
- VAV2 (100677422): guanine nucleotide exchange factor VAV2 [K05730]
- PLCG1 (100677739): 1-phosphatidylinositol 4,5-bisphosphate phosphodiesterase gamma-1 isoform X1 [K01116; EC 3.1.4.11]
- NFATC1 (100655623): nuclear factor of activated T-cells, cytoplasmic 1 isoform X3 [K04446]
- NFATC2 (100672662): nuclear factor of activated T-cells, cytoplasmic 2 isoform X1 [K17332]
- NFATC3 (100658037): nuclear factor of activated T-cells, cytoplasmic 3 isoform X2 [K17333]
- IL2 (100656398): interleukin-2 [K05429]
- IL10 (100665398): interleukin-10 isoform X2 [K05443]

[Compounds on the reference map, across all species]
Calcium cation; Lipopolysaccharide; D-myo-Inositol 1,4,5-trisphosphate; 1-Phosphatidyl-D-myo-inositol 4,5-bisphosphate; Phosphatidylinositol-3,4,5-trisphosphate

[Related pathways]
- Focal adhesion; Toll-like receptor signaling pathway; NOD-like receptor signaling pathway; T cell receptor signaling pathway; Fc gamma R-mediated phagocytosis; Regulation of actin cytoskeleton
